EMBL GEMs Carnobacterium iners LMG26642: Amino Acid Metabolism
Organism: Carnobacterium iners LMG26642
3 reactions and 3 genes.
The model file names no subsystems; reactions are grouped by the subsystem or pathway that their identifiers have in BiGG, VMH, KEGG or MetaCyc, so a group may be only a fragment of its pathway.

1. L-alanine dehydrogenase (ALAD_L), EC 1.4.1.1
   L-Alanine + H2O + NAD+ => H+ + NADH + Ammonium + Pyruvate  (cytosol)
   Genes: WP_085558593.1 or WP_085559692.1

2. Pyridoxal-5-phosphate synthase (PLPS)
   Glyceraldehyde 3-phosphate + L-Glutamine + Alpha-D-Ribose 5-phosphate => L-Glutamate + H+ + 3 H2O + Phosphate + Pyridoxal 5'-phosphate  (cytosol)

3. Ornithine transacetylase (ORNTAC), EC 2.3.1.35
   N2-Acetyl-L-ornithine + L-Glutamate <=> N-Acetyl-L-glutamate + Ornithine  (cytosol)
   Genes: WP_085558887.1

Genes: WP_085558593.1, WP_085559692.1, WP_085558887.1